Cellular respiration > oxidative phosphorylation > cytochrome c > CCM cytochrome c maturation system (system I) > apocytochrome-heme assembly complex > component CcmH
Arabidopsis thaliana, MapMan bin assignment (PLAZA 5.0)

Identifier: 2.4.4.2.3.3
Parent bin: Cellular respiration > oxidative phosphorylation > cytochrome c > CCM cytochrome c maturation system (system I) > apocytochrome-heme assembly complex

Genes assigned to this bin (1):
- CCMH (cytochrome c biogenesis protein family)
